One subsystem of Path2Models BMID000000141970, a genome-scale metabolic model of Cryptosporidium hominis TU502: 2 reactions and 2 genes.
The model assigns no subsystems; reactions are grouped by the KEGG pathway of their KEGG reaction, so a group may be only a fragment of its pathway. Arrows are two-way because the pipeline did not curate directions.

- H(+) + NADH(2-) + acetoacetyl-CoA(4-) <-> (S)-3-hydroxybutanoyl-CoA(4-) + NAD(+) in the intracellular. (S)-3-Hydroxybutanoyl-CoA:NAD+ oxidoreductase (EC 1.1.1.157, 1.1.1.211, 1.1.1.35), encoded by Chro.30048.
- H(+) + 3-(indol-3-yl)pyruvate <-> CO(2) + indole-3-acetaldehyde in the intracellular. 3-(indol-3-yl)pyruvate carboxy-lyase [(2-indol-3-yl)acetaldehyde-forming] (EC 4.1.1.43, 4.1.1.74), encoded by Chro.70351.

Subsystem: Tryptophan metabolism